Organism: Chlorobaculum thiosulfatiphilum. Proteins placed by automatic annotation (unreviewed entries).

Member. Genes: hypF (FGF66_02785, A0A5C4S9G9)
  C-terminal L-cysteinyl-[HypE protein] + carbamoyl phosphate + ATP + H2O = C-terminal S-carboxamide-L-cysteinyl-[HypE protein] + AMP + phosphate + diphosphate + H(+) [RHEA:55636]

Pathway: [NiFe] hydrogenase maturation (protein modification) in Chlorobaculum thiosulfatiphilum.
